A KEGG organism pathway
Organism: Campylobacter vicugnae (Prokaryotes > Bacteria > Campylobacterota > Campylobacter)
Genes are placed on KEGG's reference pathway by orthology. The organism may not use every step.

[Reaction sequence 1]
1. L-Serine <=> O-Acetyl-L-serine. L-Serine + Acetyl-CoA <=> O-Acetyl-L-serine + CoA (R00586, EC 2.3.1.30). Catalysed by serine O-acetyltransferase: cysE (CVIC12175_0673).
2. O-Acetyl-L-serine + Hydrogen sulfide => L-Cysteine. O-Acetyl-L-serine + Hydrogen sulfide <=> L-Cysteine + Acetate (R00897, EC 2.5.1.47). Catalysed by cysteine synthase: cysK (CVIC12175_0760).

[Reaction sequence 2 (genes listed for only part of it)]
1. L-Aspartate => 4-Phospho-L-aspartate. ATP + L-Aspartate <=> ADP + 4-Phospho-L-aspartate (R00480, EC 2.7.2.4). Catalysed by aspartate kinase: lysC (CVIC12175_0869).
2. 4-Phospho-L-aspartate => L-Aspartate 4-semialdehyde. L-Aspartate 4-semialdehyde + Orthophosphate + NADP+ <=> 4-Phospho-L-aspartate + NADPH + H+ (R02291, EC 1.2.1.11). Catalysed by aspartate-semialdehyde dehydrogenase: asd (CVIC12175_0298).
3. L-Aspartate 4-semialdehyde <=> L-Homoserine. L-Homoserine + NAD+ <=> L-Aspartate 4-semialdehyde + NADH + H+ (R01773, EC 1.1.1.3). Catalysed by homoserine dehydrogenase: hom (CVIC12175_1248). Alternatively: L-Homoserine + NADP+ <=> L-Aspartate 4-semialdehyde + NADPH + H+ (R01775, EC 1.1.1.3). Catalysed by homoserine dehydrogenase: hom.
4. L-Homoserine <=> O-Succinyl-L-homoserine. Succinyl-CoA + L-Homoserine <=> CoA + O-Succinyl-L-homoserine (R01777, EC 2.3.1.46). Catalysed by homoserine O-acetyltransferase/O-succinyltransferase: metX (CVIC12175_1035).
5. O-Succinyl-L-homoserine => L-Cystathionine. Reaction R03260. No gene is listed for this step.
6. From the product of step 3: L-Homoserine => O-Phospho-L-homoserine. ATP + L-Homoserine <=> ADP + O-Phospho-L-homoserine (R01771, EC 2.7.1.39). Catalysed by homoserine kinase: thrB (CVIC12175_1361).
7. O-Phospho-L-homoserine => L-Cystathionine. Reaction R13363. No gene is listed for this step.
8. L-Cystathionine => L-Homocysteine. Reaction R01286. No gene is listed for this step.
9. L-Homocysteine => L-Methionine. 5-Methyltetrahydropteroyltri-L-glutamate + L-Homocysteine <=> Tetrahydropteroyltri-L-glutamate + L-Methionine (R04405, EC 2.1.1.14). Catalysed by 5-methyltetrahydropteroyltriglutamate--homocysteine methyltransferase: metE (CVIC12175_0804).

[Reaction sequence 3 (genes listed for only part of it)]
1. L-Methionine => S-Adenosyl-L-methionine. Orthophosphate + Diphosphate + S-Adenosyl-L-methionine <=> ATP + L-Methionine + H2O (R00177, EC 2.5.1.6). Catalysed by S-adenosylmethionine synthetase: metK (CVIC12175_0795).
2. S-Adenosyl-L-methionine => S-Adenosyl-L-homocysteine. S-Adenosyl-L-methionine + DNA cytosine <=> S-Adenosyl-L-homocysteine + 5-Methylcytosine in DNA (R04858, EC 2.1.1.37). Catalysed by DNA (cytosine-5)-methyltransferase 1: CVIC12175_0328, CVIC12175_0995, CVIC12175_1639.
3. S-Adenosyl-L-homocysteine => L-Homocysteine. Reaction R00192. No gene is listed for this step.
4. L-Serine + L-Homocysteine => L-Cystathionine. Reaction R01290. No gene is listed for this step.

[Further reactions]
5'-Methylthioadenosine => 5-Methylthio-D-ribose. 5'-Methylthioadenosine + H2O <=> Adenine + 5-Methylthio-D-ribose (R01401, EC 3.2.2.9). Catalysed by adenosylhomocysteine/aminodeoxyfutalosine nucleosidase: pfs (CVIC12175_0357).
5'-Methylthioadenosine => S-Methyl-5-thio-D-ribose 1-phosphate. 5'-Methylthioadenosine + Orthophosphate <=> Adenine + S-Methyl-5-thio-D-ribose 1-phosphate (R01402, EC 2.4.2.28). Catalysed by purine-nucleoside/S-methyl-5'-thioadenosine phosphorylase / adenosine deaminase: CVIC12175_1324.
S-Adenosyl-L-homocysteine => S-Ribosyl-L-homocysteine. S-Adenosyl-L-homocysteine + H2O <=> S-Ribosyl-L-homocysteine + Adenine (R00194, EC 3.2.2.9). Catalysed by adenosylhomocysteine/aminodeoxyfutalosine nucleosidase: pfs.
S-Ribosyl-L-homocysteine => L-Homocysteine. S-Ribosyl-L-homocysteine <=> (S)-4,5-Dihydroxypentane-2,3-dione + L-Homocysteine (R01291, EC 4.4.1.21). Catalysed by S-ribosylhomocysteine lyase: luxS (CVIC12175_0957).
Methanethiol => L-Methionine. O-Acetyl-L-homoserine + Methanethiol <=> L-Methionine + Acetate (R00651, EC 2.5.1.49). Catalysed by O-acetylhomoserine (thiol)-lyase: metY (CVIC12175_0762).
L-Homoserine => O-Acetyl-L-homoserine. Acetyl-CoA + L-Homoserine <=> CoA + O-Acetyl-L-homoserine (R01776, EC 2.3.1.31). Catalysed by homoserine O-acetyltransferase/O-succinyltransferase: metX.
O-Acetyl-L-homoserine => L-Homocysteine. O-Acetyl-L-homoserine + Hydrogen sulfide <=> L-Homocysteine + Acetate (R01287, EC 2.5.1.49). Catalysed by O-acetylhomoserine (thiol)-lyase: metY.
O-Acetyl-L-homoserine => L-Homocysteine. O-Acetyl-L-homoserine + Thiosulfate + Thioredoxin + H+ <=> L-Homocysteine + Sulfite + Thioredoxin disulfide + Acetate (R02026). Catalysed by O-acetylhomoserine (thiol)-lyase: metY.
2-Oxobutanoate <=> (S)-2-Aminobutanoate. (S)-2-Aminobutanoate + 2-Oxoglutarate <=> 2-Oxobutanoate + L-Glutamate (R10991, EC 2.6.1.42). Catalysed by branched-chain amino acid aminotransferase: ilvE (CVIC12175_0247).
3-Sulfino-L-alanine => 3-Sulfinylpyruvate. 3-Sulfino-L-alanine + 2-Oxoglutarate <=> 3-Sulfinylpyruvate + L-Glutamate (R02619, EC 2.6.1.1). Catalysed by aspartate aminotransferase: aspB (CVIC12175_0672).
L-Cysteine <=> Mercaptopyruvate. L-Cysteine + 2-Oxoglutarate <=> Mercaptopyruvate + Glutamate (R00896, EC 2.6.1.1). Catalysed by aspartate aminotransferase: aspB.
L-Cysteate <=> 3-Sulfopyruvate. L-Cysteate + 2-Oxoglutarate <=> 3-Sulfopyruvate + L-Glutamate (R02433, EC 2.6.1.1). Catalysed by aspartate aminotransferase: aspB.
O-Phospho-L-serine <=> 3-Phosphonooxypyruvate. O-Phospho-L-serine + 2-Oxoglutarate <=> 3-Phosphonooxypyruvate + L-Glutamate (R04173, EC 2.6.1.52). Catalysed by phosphoserine aminotransferase: serC (CVIC12175_1294).
3-Phosphonooxypyruvate <=> 3-Phospho-D-glycerate. 3-Phospho-D-glycerate + NAD+ <=> 3-Phosphonooxypyruvate + NADH + H+ (R01513, EC 1.1.1.95). Catalysed by D-3-phosphoglycerate dehydrogenase / 2-oxoglutarate reductase: serA (CVIC12175_0566).
O-Phospho-L-serine => L-Cysteine. O-Phospho-L-serine + Hydrogen sulfide <=> L-Cysteine + Orthophosphate (R07274, EC 2.5.1.47). Catalysed by cysteine synthase: cysK.
(2R)-3-Sulfolactate <=> 3-Sulfopyruvate. (2R)-3-Sulfolactate + NAD+ <=> 3-Sulfopyruvate + NADH + H+ (R07136, EC 1.1.1.37). Catalysed by malate dehydrogenase: mdh (CVIC12175_0842).

[Compounds on the reference map, across all species]
S-Adenosyl-L-methionine; S-Adenosyl-L-homocysteine; Pyruvate; L-Alanine; L-Aspartate; Glutathione; Sulfate; L-Serine; L-Methionine; Sulfite; L-Cysteine; 2-Oxobutanoate; L-Homocysteine; 5'-Methylthioadenosine; 3-Phospho-D-glycerate; L-Homoserine; Hydrogen sulfide; Methanethiol; L-Aspartate 4-semialdehyde; L-Cystine; L-Cysteate; 3-Sulfino-L-alanine; D-Cysteine; Mercaptopyruvate; O-Acetyl-L-serine; O-Phospho-L-serine; O-Acetyl-L-homoserine; O-Phospho-L-homoserine; O-Succinyl-L-homoserine; S-Adenosylmethioninamine; 4-Methylthio-2-oxobutanoic acid; 1-Aminocyclopropane-1-carboxylate; L-Homocystine; Thiocysteine; Dehydroalanine; L-Cystathionine; (S)-2-Aminobutanoate; L-Methionine S-oxide; 4-Phospho-L-aspartate; 5-Methylthio-D-ribose; N-Formylmethionine; 3-Phosphonooxypyruvate; S-Inosyl-L-homocysteine; S-Ribosyl-L-homocysteine; S-Methyl-5-thio-D-ribose 1-phosphate; S-Methyl-5-thio-D-ribulose 1-phosphate; Nicotianamine; Aminoacyl-L-methionine; S-Glutathionyl-L-cysteine; 3-Sulfinylpyruvate; 3-Sulfopyruvate; 3-Mercaptolactate; S-Sulfo-L-cysteine; Ethylene; 3-(Methylthio)propanoate; Sulfur dioxide; 1-Deoxy-D-xylulose 5-phosphate; HSO3-; (S)-3-Sulfolactate; (2R)-3-Sulfolactate; 1,2-Dihydroxy-5-(methylthio)pent-1-en-3-one; 2,3-Diketo-5-methylthiopentyl-1-phosphate; 2-Hydroxy-3-keto-5-methylthiopentenyl-1-phosphate; N-Acyl-L-homoserine lactone; 5'-S-Methyl-5'-thioinosine; gamma-L-Glutamyl-L-2-aminobutyrate; Ophthalmate; S-Methyl-1-thio-D-xylulose 5-phosphate

The pathway described above: Cysteine and methionine metabolism - Campylobacter vicugnae
KEGG pathway camz00270
Class: Metabolism > Amino acid metabolism

Cysteine and methionine are sulfur-containing amino acids. Cysteine is synthesized from serine through different pathways in different organism groups. In bacteria and plants, cysteine is converted from serine (via acetylserine) by transfer of hydrogen sulfide. In animals, methionine-derived homocysteine is used as sulfur source and its condensation product with serine (cystathionine) is converted to cysteine. Cysteine is metabolized to pyruvate in multiple routes. Methionine is an essential amino acid, which animals cannot synthesize. In bacteria and plants, methionine is synthesized from aspartate. S-Adenosylmethionine (SAM), synthesized from methionine and ATP, is a methyl group donor in many important transfer reactions including DNA methylation for regulation of gene expression. SAM may also be used to regenerate methionine in the methionine salvage pathway.

[Modules complete in this genome]
Cysteine biosynthesis, serine => cysteine (M00021)

[Related pathways]
Glycolysis / Gluconeogenesis; Alanine, aspartate and glutamate metabolism; Glycine, serine and threonine metabolism; Valine, leucine and isoleucine biosynthesis; Taurine and hypotaurine metabolism; Glutathione metabolism; Pyruvate metabolism; Propanoate metabolism; Pantothenate and CoA biosynthesis; Terpenoid backbone biosynthesis; Sulfur metabolism
